61621 (GEMsforTrophicLevels): Cysteine and methionine metabolism
Organism: Rhinopithecus bieti
45 reactions and 53 genes.

- H2O + SAH => adenosine + homocysteine in the cytosol. HMR_3877 (EC 3.3.1.1), encoded by AHCY or AHCYL1 or AHCYL2. PMID 8093102.
- homocysteine + serine => H2O + L-cystathionine in the cytosol. HMR_3879 (EC 4.2.1.22), encoded by CBS. PMID 681363.
- H2O + L-cystathionine => 2-oxobutyrate + cysteine + H+ + NH3 in the cytosol. HMR_3881 (EC 4.4.1.1), encoded by CTH. PMID 10212249, 629532.
- AKG + cysteine <=> glutamate + mercaptopyruvate in the cytosol. HMR_3912 (EC 2.6.1.1, 2.6.1.3), encoded by GOT1 or GOT2. PMID 7426616, 7719646.
- 4-methylthio-2-oxobutanoic acid + glutamate => AKG + methionine in the cytosol. HMR_5391 (EC 2.6.1.5), encoded by TAT.
- 3-sulfopyruvate + glutamate <=> AKG + L-cysteate in the cytosol. HMR_8066 (EC 2.6.1.1, 2.6.1.3), encoded by GOT1 or GOT2.
- ATP + H2O + methionine => Pi + PPi + SAM in the cytosol. HMR_3875 (EC 2.5.1.6), encoded by MAT2B or MAT1A or MAT2A. PMID 7213623.
- H2O + methionine + O2 => 4-methylthio-2-oxobutanoic acid + H+ + H2O2 + NH3 in the cytosol. HMR_5390 (EC 1.4.3.2), encoded by IL4I1.
- methionine + pyruvate <=> alanine + 4-Methyl-Thio-Oxo-Butyrate in the cytosol. Methionine Transaminase (EC 3.1.1.3), no gene assigned. PMID 1770796, 3689352, 7848263, 619045.
- H+ + 4-Methyl-Thio-Oxo-Butyrate => CO2 + 3-Methyl-Thio-Propionate in the cytosol. Methionine Decarboxylase (EC 3.1.1.3), no gene assigned. PMID 100496, 619045.
- H+ + mercaptopyruvate + sulfite => H2S2O3 + pyruvate in the cytosol. HMR_3928 (EC 2.8.1.2), encoded by TST or MPST. PMID 1953758, 851908.
- cysteine + H2O <=> H+ + H2S + NH4+ + pyruvate in the cytosol. L-Cysteine L-Homocysteine-Lyase (Deaminating) (EC 4.4.1.1), encoded by CTH. PMID 10212249, 629532.
- H+ + H2S + serine => cysteine + H2O in the cytosol. HMR_4323 (EC 4.2.1.22), encoded by CBS. PMID 681363.
- cystine + H+ + NADPH <=> 2 cysteine + NADP+ in the cytosol. HMR_3995 (EC 1.8.1.9), encoded by TXNRD2 or TXNRD1 or ATG9B or LOC108543200 or TXNRD3. PMID 18042542.
- cystine + H+ + NADH <=> 2 cysteine + NAD+ in the cytosol. L-Cysteine:NAD+ Oxidoreductase; (EC 1.8.1.6), no gene assigned.
- cysteine + H2O => 2 H+ + H2S + NH3 + pyruvate in the cytosol. HMR_4302 (EC 4.4.1.1, 4.4.1.8), encoded by CTH. PMID 10212249, 629532.
- cystine + 2 GSH <=> 2 cysteine + GSSG in the cytosol. HMR_8682, no gene assigned.
- 3-mercaptolactate + cysteine + NAD+ => 3-mercaptolactate-cysteine-disulfide + H+ + NADH in the cytosol. HMR_8685, no gene assigned.
- cysteine + H+ + sulfite <=> S-Sulfo-L-Cysteine in the cytosol. Formation of Sulfocysteine, no gene assigned. PMID 2621485.
- 2 GSH + L-Homocystine <=> GSSG + 2 homocysteine in the cytosol. Formation of Homocystine, no gene assigned. PMID 6808450, 24302617.
- 5-methyl-THF + homocysteine => H+ + methionine + THF in the cytosol. HMR_3917 (EC 2.1.1.13), encoded by MTR. PMID 7961628, 9013615.
- H2O + homocysteine-thiolactone <=> H+ + homocysteine in the cytosol. HMR_3920 (EC 3.1.1.2), encoded by PON2 or PON1 or PON3. PMID 12234471, 11226414.
- mercaptopyruvate + sulfite => pyruvate + thiosulfate in the cytosol. 3-Mercaptopyruvate:Cyanide Sulfurtransferase (EC 2.8.1.2), encoded by TST or MPST.
- hydrogen-cyanide + mercaptopyruvate => H+ + pyruvate + thiocyanate in the cytosol. HMR_6518 (EC 2.8.1.2), encoded by TST or MPST.
- H+ + H2O2 + thiocyanate <=> H2O + hypothiocyanite in the cytosol. HMR_6523 (EC 1.11.1.7, 1.2.4.4, 1.8.1.4), encoded by EPX or PXDNL or LPO or BCKDHA or DLD or PRDX6 or PXDN or BCKDHB or TMEM91.
- 3-mercaptolactate + NAD+ <=> H+ + mercaptopyruvate + NADH in the cytosol. HMR_6519 (EC 1.1.1.27), encoded by LDHB or UEVLD or LDHAL6A or LDHC.
- CoA + H+ + N-acetyl-L-cystathionine <=> acetyl-CoA + L-cystathionine in the mitochondria. HMR_3922 (EC 2.3.1.1), encoded by NAGS. PMID 7126172.
- CoA + H+ + N-acetylmethionine <=> acetyl-CoA + methionine in the mitochondria. HMR_5418 (EC 2.3.1.1), encoded by NAGS. PMID 12594532, 12459178.
- CoA + H+ + N-acetyl-L-cysteine <=> acetyl-CoA + cysteine in the mitochondria. HMR_5419 (EC 2.3.1.1), encoded by NAGS. PMID 8898873, 7126172.
- AKG + cysteine <=> glutamate + mercaptopyruvate in the mitochondria. HMR_8684 (EC 2.6.1.1), encoded by GOT2.
- 3-sulfopyruvate + glutamate <=> AKG + L-cysteate in the mitochondria. HMR_8067 (EC 2.6.1.1, 2.6.1.3), encoded by GOT2.
- DNA + SAM => DNA-5-methylcytosine + H+ + SAH in the cytosol. HMR_4072 (EC 2.1.1.37), encoded by ((ENSRBIG00000033773 or DNMT3B) and DNMT1) or DNMT3L or DNMT3A or TRDMT1.
- PAPS + thioredoxin => 2 H+ + oxidized thioredoxin + PAP + sulfite in the cytosol. HMR_5381, encoded by ENSRBIG00000032367.
- methylthioribose-1p => S-methyl-5-thio-D-ribulose-1-phosphate in the cytosol. HMR_5385 (EC 5.3.1.23), encoded by MRI1.
- S-methyl-5-thio-D-ribulose-1-phosphate => 2,3-diketo-5-methylthiopentyl-1-phosphate + H2O in the cytosol. HMR_5386 (EC 4.2.1.109), encoded by APIP.
- 1,2-dihydroxy-5-(methylthio)pent-1-en-3-one + O2 => 3-(methylthio)propionic acid + CO + formate + 2 H+ in the cytosol. HMR_5388 (EC 1.13.11.53), encoded by ADI1.
- 1,2-dihydroxy-5-(methylthio)pent-1-en-3-one + O2 => 4-methylthio-2-oxobutanoic acid + formate + 2 H+ in the cytosol. Acireductone Dixoygenase 1 (EC 1.13.11.54), encoded by ADI1. PMID 21749716.
- hydrogen-cyanide + thiosulfate <=> H+ + sulfite + thiocyanate in the mitochondria. HMR_6520 (EC 2.8.1.1), encoded by TST or MPST. PMID 1953758, 9070219.
- H2O + O2 + sulfite => H2O2 + sulfate in the mitochondria. HMR_4189 (EC 1.8.3.1), encoded by SUOX. PMID 12763039, 16475804, 17459792.
- dehydroalanine + NADPH + PAPS => L-cysteate + NADP+ + PAP in the cytosol. HMR_8062, encoded by ENSRBIG00000032367.
- (S)-3-sulfolactate + NAD+ <=> 3-sulfopyruvate + H+ + NADH in the cytosol. HMR_8068 (EC 1.1.1.37), encoded by MDH1B or ENSRBIG00000035197 or MDH1.
- (S)-3-sulfolactate + NAD+ <=> 3-sulfopyruvate + H+ + NADH in the mitochondria. HMR_8069 (EC 1.1.1.37), encoded by MDH2 or LOC108539876.
- DNA + SAM => DNA-5-methylcytosine + H+ + SAH in the nucleus. HMR_8641 (EC 2.1.1.37), encoded by ((ENSRBIG00000033773 or DNMT3B) and DNMT1) or DNMT3L or DNMT3A or TRDMT1.
- cystine + H2O => H+ + NH3 + pyruvate + thiocysteine in the cytosol. HMR_8683, encoded by CTH.
- O2 + 2 hypotaurine => 2 taurine in the extracellular. Hypotaurine Oxidase, Extracellular, no gene assigned.